Adenosylcobalamin biosynthesis in Denitratisoma oestradiolicum

Class: Cofactor biosynthesis. Proteins placed by automatic annotation (unreviewed entries).

Sub-pathway: adenosylcobalamin from cob(II)yrinate a,c-diamide
Step 2 of 7: corrinoid adenosyltransferase (EC 2.5.1.17). Genes: cobO (DENOEST_1192, A0A6S6XW91), cobO (DENOEST_2513, A0A6S6YPI4)
  2 cob(II)yrinate a,c diamide + reduced [electron-transfer flavoprotein] + 2 ATP = 2 adenosylcob(III)yrinate a,c-diamide + 2 triphosphate + oxidized [electron-transfer flavoprotein] + 3 H(+) [RHEA:11528]
  2 cob(II)alamin + reduced [electron-transfer flavoprotein] + 2 ATP = 2 adenosylcob(III)alamin + 2 triphosphate + oxidized [electron-transfer flavoprotein] + 3 H(+) [RHEA:28671]
Step 5 of 7: adenosylcobinamide-phosphate guanylyltransferase (EC 2.7.7.62); adenosylcobinamide kinase (EC 2.7.1.156). Genes: cobP (DENOEST_0584, A0A6S6XY09)
  adenosylcob(III)inamide phosphate + GTP + H(+) = adenosylcob(III)inamide-GDP + diphosphate [RHEA:22712]
  adenosylcob(III)inamide + ATP = adenosylcob(III)inamide phosphate + ADP + H(+) [RHEA:15769]
  adenosylcob(III)inamide + GTP = adenosylcob(III)inamide phosphate + GDP + H(+) [RHEA:15765]
Step 7 of 7: adenosylcobinamide-GDP ribazoletransferase (EC 2.7.8.26). Genes: cobS (DENOEST_0585, A0A6S6XSQ8)
  alpha-ribazole + adenosylcob(III)inamide-GDP = adenosylcob(III)alamin + GMP + H(+) [RHEA:16049]
  alpha-ribazole 5'-phosphate + adenosylcob(III)inamide-GDP = adenosylcob(III)alamin 5'-phosphate + GMP + H(+) [RHEA:23560]

Not placed at a step:
Member: threonine-phosphate decarboxylase (EC 4.1.1.81). Genes: cobC (DENOEST_1160, A0A6S6XU53), cobC (DENOEST_2510, A0A6S6XUP1)
  O-phospho-L-threonine + H(+) = (R)-1-aminopropan-2-yl phosphate + CO2 [RHEA:11492]
Other members. Genes: cobD (DENOEST_0722, A0A6S6XV19), cobD (DENOEST_1162, A0A6S6XW72), cobQ (DENOEST_1202, A0A6S6XW99), cobD (DENOEST_2509, A0A6S6XXH9), cobQ (DENOEST_3183, A0A6S6Y4I5)
